MapMan bin: Cellular respiration > oxidative phosphorylation > cytochrome c reductase complex > Rieske iron-sulphur component UCR1
Species: Elaeis guineensis
Database: MapMan bin assignment (PLAZA 5.0)
Identifier: 2.4.3.4
Parent bin: Cellular respiration > oxidative phosphorylation > cytochrome c reductase complex

Genes assigned to this bin (3):
- p5.00_sc00046_p0049
- p5.00_sc00057_p0089
- p5.00_sc00180_p0019
